A KEGG organism pathway
Organism: Vibrio neocaledonicus (Prokaryotes > Bacteria > other Gammaproteobacteria > Vibrio)
Genes are placed on KEGG's reference pathway by orthology. The organism may not use every step.
Only part of this genome's gene assignments is listed here.

[Reaction sequence 1]
Step 1: IMP => Xanthosine 5'-phosphate. IMP + NAD+ + H2O <=> Xanthosine 5'-phosphate + NADH + H+ (R01130, EC 1.1.1.205). Catalysed by IMP dehydrogenase: D3H41_02965.
Step 2: Xanthosine 5'-phosphate => GMP. ATP + Xanthosine 5'-phosphate + Ammonia <=> AMP + Diphosphate + GMP (R01230, EC 6.3.5.2). Catalysed by GMP synthase (glutamine-hydrolysing): D3H41_02970. Alternatively: ATP + Xanthosine 5'-phosphate + L-Glutamine + H2O <=> AMP + Diphosphate + GMP + L-Glutamate (R01231, EC 6.3.5.2). Catalysed by GMP synthase (glutamine-hydrolysing): D3H41_02970.
Step 3: GMP <=> GDP. ATP + GMP <=> ADP + GDP (R00332, EC 2.7.4.8). Catalysed by guanylate kinase: D3H41_00785.
Step 4: GDP <=> GTP. ATP + GDP <=> ADP + GTP (R00330, EC 2.7.4.6). Catalysed by nucleoside-diphosphate kinase: D3H41_02910.

[Reaction sequence 2]
Step 1: IMP => N6-(1,2-Dicarboxyethyl)-AMP. GTP + IMP + L-Aspartate <=> GDP + Orthophosphate + N6-(1,2-Dicarboxyethyl)-AMP (R01135, EC 6.3.4.4). Catalysed by adenylosuccinate synthase: D3H41_15245, D3H41_20790.
Step 2: N6-(1,2-Dicarboxyethyl)-AMP => AMP. N6-(1,2-Dicarboxyethyl)-AMP <=> Fumarate + AMP (R01083, EC 4.3.2.2). Catalysed by adenylosuccinate lyase: D3H41_05675.
Step 3: AMP <=> ADP. ATP + AMP <=> 2 ADP (R00127, EC 2.7.4.3). Catalysed by adenylate kinase: D3H41_04200.
Step 4: ADP <=> ATP. ATP + NDP <=> ADP + Nucleoside triphosphate (R00331, EC 2.7.4.6). Catalysed by nucleoside-diphosphate kinase: D3H41_02910.

[Reaction sequence 3]
Step 1: ADP => dADP. dADP + Thioredoxin disulfide + H2O <=> Thioredoxin + ADP (R02017, EC 1.17.4.1). Catalysed by ribonucleoside-diphosphate reductase alpha chain: D3H41_10585; ribonucleoside-diphosphate reductase beta chain: D3H41_10590.
Step 2: dADP <=> dATP. ATP + dADP <=> ADP + dATP (R01137, EC 2.7.4.6). Catalysed by nucleoside-diphosphate kinase: D3H41_02910.
Step 3: New starting compound: GDP => dGDP. dGDP + Thioredoxin disulfide + H2O <=> GDP + Thioredoxin (R02019, EC 1.17.4.1). Catalysed by ribonucleoside-diphosphate reductase alpha chain: D3H41_10585; ribonucleoside-diphosphate reductase beta chain: D3H41_10590.
Step 4: dGDP <=> dGTP. ATP + dGDP <=> ADP + dGTP (R01857, EC 2.7.4.6). Catalysed by nucleoside-diphosphate kinase: D3H41_02910.
Step 5: New starting compound: CDP => dCDP. dCDP + Thioredoxin disulfide + H2O <=> Thioredoxin + CDP (R02024, EC 1.17.4.1). Catalysed by ribonucleoside-diphosphate reductase alpha chain: D3H41_10585; ribonucleoside-diphosphate reductase beta chain: D3H41_10590.
Step 6: dCDP => dCTP. ATP + dCDP <=> ADP + dCTP (R02326, EC 2.7.4.6). Catalysed by nucleoside-diphosphate kinase: D3H41_02910.
Step 7: New starting compound: UDP => dUDP. dUDP + Thioredoxin disulfide + H2O <=> Thioredoxin + UDP (R02018, EC 1.17.4.1). Catalysed by ribonucleoside-diphosphate reductase alpha chain: D3H41_10585; ribonucleoside-diphosphate reductase beta chain: D3H41_10590.
Step 8: dUDP => dUTP. ATP + dUDP <=> ADP + dUTP (R02331, EC 2.7.4.6). Catalysed by nucleoside-diphosphate kinase: D3H41_02910.

[Reaction sequence 4 (genes listed for only part of it)]
Step 1: 5-Phospho-alpha-D-ribose 1-diphosphate + L-Glutamine => 5-Phosphoribosylamine. 5-Phosphoribosylamine + Diphosphate + L-Glutamate <=> L-Glutamine + 5-Phospho-alpha-D-ribose 1-diphosphate + H2O (R01072, EC 2.4.2.14). Catalysed by amidophosphoribosyltransferase: D3H41_11895.
Step 2: 5-Phosphoribosylamine => 5'-Phosphoribosylglycinamide. Reaction R04144.
Step 3: 5'-Phosphoribosylglycinamide => 5'-Phosphoribosyl-N-formylglycinamide. 10-Formyltetrahydrofolate + 5'-Phosphoribosylglycinamide <=> Tetrahydrofolate + 5'-Phosphoribosyl-N-formylglycinamide (R04325, EC 2.1.2.2). Catalysed by phosphoribosylglycinamide formyltransferase 1: D3H41_12415. Alternatively: Formate + ATP + 5'-Phosphoribosylglycinamide <=> ADP + Orthophosphate + 5'-Phosphoribosyl-N-formylglycinamide (R06974, EC 6.3.1.21). Catalysed by phosphoribosylglycinamide formyltransferase 2: D3H41_06445.
Step 4: 5'-Phosphoribosyl-N-formylglycinamide => 2-(Formamido)-N1-(5'-phosphoribosyl)acetamidine. ATP + 5'-Phosphoribosyl-N-formylglycinamide + L-Glutamine + H2O <=> ADP + Orthophosphate + 2-(Formamido)-N1-(5'-phosphoribosyl)acetamidine + L-Glutamate (R04463, EC 6.3.5.3). Catalysed by phosphoribosylformylglycinamidine synthase: D3H41_03340.
Step 5: 2-(Formamido)-N1-(5'-phosphoribosyl)acetamidine => Aminoimidazole ribotide. ATP + 2-(Formamido)-N1-(5'-phosphoribosyl)acetamidine <=> ADP + Orthophosphate + Aminoimidazole ribotide (R04208, EC 6.3.3.1). Catalysed by phosphoribosylformylglycinamidine cyclo-ligase: D3H41_12410.
Step 6: Aminoimidazole ribotide => 5-Carboxyamino-1-(5-phospho-D-ribosyl)imidazole. ATP + Aminoimidazole ribotide + HCO3- <=> ADP + Orthophosphate + 5-Carboxyamino-1-(5-phospho-D-ribosyl)imidazole (R07404, EC 6.3.4.18). Catalysed by 5-(carboxyamino)imidazole ribonucleotide synthase: D3H41_16500.
Step 7: 5-Carboxyamino-1-(5-phospho-D-ribosyl)imidazole <=> 1-(5-Phospho-D-ribosyl)-5-amino-4-imidazolecarboxylate (R07405, EC 5.4.99.18). Catalysed by 5-(carboxyamino)imidazole ribonucleotide mutase: purE (D3H41_16495).
Step 8: 1-(5-Phospho-D-ribosyl)-5-amino-4-imidazolecarboxylate <=> 1-(5'-Phosphoribosyl)-5-amino-4-(N-succinocarboxamide)-imidazole. ATP + 1-(5-Phospho-D-ribosyl)-5-amino-4-imidazolecarboxylate + L-Aspartate <=> ADP + Orthophosphate + 1-(5'-Phosphoribosyl)-5-amino-4-(N-succinocarboxamide)-imidazole (R04591, EC 6.3.2.6). Catalysed by phosphoribosylaminoimidazole-succinocarboxamide synthase: D3H41_06275.
Step 9: 1-(5'-Phosphoribosyl)-5-amino-4-(N-succinocarboxamide)-imidazole <=> 1-(5'-Phosphoribosyl)-5-amino-4-imidazolecarboxamide. 1-(5'-Phosphoribosyl)-5-amino-4-(N-succinocarboxamide)-imidazole <=> Fumarate + 1-(5'-Phosphoribosyl)-5-amino-4-imidazolecarboxamide (R04559, EC 4.3.2.2). Catalysed by adenylosuccinate lyase: D3H41_05675.
Step 10: 1-(5'-Phosphoribosyl)-5-amino-4-imidazolecarboxamide => 1-(5'-Phosphoribosyl)-5-formamido-4-imidazolecarboxamide. Reaction R04560 or R06975.
Step 11: 1-(5'-Phosphoribosyl)-5-formamido-4-imidazolecarboxamide <=> IMP. Reaction R01127.

[Reaction sequence 5 (genes listed for only part of it)]
Step 1: AMP => IMP. Reaction R00181.
Step 2: IMP => Inosine. IMP + H2O <=> Inosine + Orthophosphate (R01126, EC 3.1.3.5). Catalysed by 5'-nucleotidase: D3H41_18510; 5'/3'-nucleotidase: surE (D3H41_13835); 5'-nucleotidase / UDP-sugar diphosphatase: D3H41_03845, D3H41_06025.
Step 3: From the substrate of step 1: AMP => Adenosine. AMP + H2O <=> Adenosine + Orthophosphate (R00183, EC 3.1.3.5). Catalysed by 5'-nucleotidase: D3H41_18510; 5'/3'-nucleotidase: surE; 5'-nucleotidase / UDP-sugar diphosphatase: D3H41_03845, D3H41_06025.
Step 4: Adenosine => Inosine. Adenosine + H2O <=> Inosine + Ammonia (R01560, EC 3.5.4.4). Catalysed by adenosine deaminase: D3H41_00560; purine-nucleoside/S-methyl-5'-thioadenosine phosphorylase / adenosine deaminase: pgeF (D3H41_02640).
Step 5: Inosine <=> Hypoxanthine. Inosine + Orthophosphate <=> Hypoxanthine + alpha-D-Ribose 1-phosphate (R01863, EC 2.4.2.1). Catalysed by purine-nucleoside phosphorylase: xapA (D3H41_00315); purine-nucleoside phosphorylase: deoD (D3H41_13160), deoD (D3H41_23930); purine-nucleoside/S-methyl-5'-thioadenosine phosphorylase / adenosine deaminase: pgeF; purine/pyrimidine-nucleoside phosphorylase: D3H41_22275.
Step 6: Hypoxanthine => Xanthine. Reaction R01768 or R01769.
Step 7: Xanthine => Urate. Reaction R02103 or R02107.

[Reaction sequence 6 (genes listed for only part of it)]
Step 1: GMP => Guanosine. GMP + H2O <=> Guanosine + Orthophosphate (R01227, EC 3.1.3.5). Catalysed by 5'-nucleotidase: D3H41_18510; 5'/3'-nucleotidase: surE; 5'-nucleotidase / UDP-sugar diphosphatase: D3H41_03845, D3H41_06025.
Step 2: Guanosine <=> Guanine. Guanosine + Orthophosphate <=> Guanine + alpha-D-Ribose 1-phosphate (R02147, EC 2.4.2.1). Catalysed by purine-nucleoside phosphorylase: xapA; purine-nucleoside phosphorylase: deoD; purine-nucleoside/S-methyl-5'-thioadenosine phosphorylase / adenosine deaminase: pgeF; purine/pyrimidine-nucleoside phosphorylase: D3H41_22275.
Step 3: Guanine => Xanthine. Reaction R01676.
Step 4: Xanthine => Urate. Reaction R02103 or R02107.

[Further reactions]
  D-Ribose 5-phosphate => 5-Phospho-alpha-D-ribose 1-diphosphate. ATP + D-Ribose 5-phosphate <=> AMP + 5-Phospho-alpha-D-ribose 1-diphosphate (R01049, EC 2.7.6.1). Catalysed by ribose-phosphate pyrophosphokinase: D3H41_03800.
  1-(5'-Phosphoribosyl)-5-amino-4-imidazolecarboxamide <=> 5-Amino-4-imidazolecarboxyamide. 1-(5'-Phosphoribosyl)-5-amino-4-imidazolecarboxamide + Diphosphate <=> 5-Amino-4-imidazolecarboxyamide + 5-Phospho-alpha-D-ribose 1-diphosphate (R04378, EC 2.4.2.7). Catalysed by adenine phosphoribosyltransferase: D3H41_11870.
  AMP => Adenine. AMP + H2O <=> Adenine + D-Ribose 5-phosphate (R00182, EC 3.2.2.4). Catalysed by pyrimidine/purine-5'-nucleotide nucleosidase: D3H41_03500.
  Adenine => Hypoxanthine. Adenine + H2O <=> Hypoxanthine + Ammonia (R01244, EC 3.5.4.2). Catalysed by adenine deaminase: D3H41_20550.
  Hypoxanthine => IMP. IMP + Diphosphate <=> Hypoxanthine + 5-Phospho-alpha-D-ribose 1-diphosphate (R01132, EC 2.4.2.8). Catalysed by hypoxanthine phosphoribosyltransferase: hpt (D3H41_13570).
  Adenine <=> Deoxyadenosine. Deoxyadenosine + Orthophosphate <=> Adenine + 2-Deoxy-D-ribose 1-phosphate (R02557, EC 2.4.2.1). Catalysed by purine-nucleoside phosphorylase: xapA; purine-nucleoside phosphorylase: deoD.
  dAMP <=> dADP. ATP + dAMP <=> ADP + dADP (R01547, EC 2.7.4.3). Catalysed by adenylate kinase: D3H41_04200.
  dAMP <=> Deoxyadenosine. dAMP + H2O <=> Deoxyadenosine + Orthophosphate (R02088, EC 3.1.3.5, 3.1.3.89). Catalysed by 5'-nucleotidase: D3H41_18510; 5'/3'-nucleotidase: surE; 5'-deoxynucleotidase: D3H41_04720; 5'-nucleotidase / UDP-sugar diphosphatase: D3H41_03845, D3H41_06025.
  Deoxyadenosine => Deoxyinosine. Deoxyadenosine + H2O <=> Deoxyinosine + Ammonia (R02556, EC 3.5.4.4). Catalysed by adenosine deaminase: D3H41_00560.
  Deoxyinosine <=> Hypoxanthine. Deoxyinosine + Orthophosphate <=> Hypoxanthine + 2-Deoxy-D-ribose 1-phosphate (R02748, EC 2.4.2.1). Catalysed by purine-nucleoside phosphorylase: xapA; purine-nucleoside phosphorylase: deoD.
  AMP <=> Adenine. AMP + Diphosphate <=> Adenine + 5-Phospho-alpha-D-ribose 1-diphosphate (R00190, EC 2.4.2.7). Catalysed by adenine phosphoribosyltransferase: D3H41_11870.
  Inosine <=> IMP. ATP + Inosine <=> ADP + IMP (R01131, EC 2.7.1.73). Catalysed by inosine kinase: D3H41_05695, D3H41_18600.
  Adenosine <=> Adenine. Adenosine + Orthophosphate <=> Adenine + alpha-D-Ribose 1-phosphate (R01561, EC 2.4.2.1). Catalysed by purine-nucleoside phosphorylase: xapA; purine-nucleoside phosphorylase: deoD; purine-nucleoside/S-methyl-5'-thioadenosine phosphorylase / adenosine deaminase: pgeF; purine/pyrimidine-nucleoside phosphorylase: D3H41_22275.
  Xanthine => Xanthosine 5'-phosphate. Xanthosine 5'-phosphate + Diphosphate <=> Xanthine + 5-Phospho-alpha-D-ribose 1-diphosphate (R02142, EC 2.4.2.22, 2.4.2.8). Catalysed by hypoxanthine phosphoribosyltransferase: hpt; xanthine phosphoribosyltransferase: tet(34) (D3H41_03380).
  Xanthosine 5'-phosphate => Xanthosine. Xanthosine 5'-phosphate + H2O <=> Xanthosine + Orthophosphate (R02719, EC 3.1.3.5). Catalysed by 5'-nucleotidase: D3H41_18510; 5'/3'-nucleotidase: surE; 5'-nucleotidase / UDP-sugar diphosphatase: D3H41_03845, D3H41_06025.
  Xanthosine <=> Xanthine. Xanthosine + Orthophosphate <=> Xanthine + alpha-D-Ribose 1-phosphate (R02297, EC 2.4.2.1). Catalysed by purine-nucleoside phosphorylase: xapA; purine-nucleoside phosphorylase: deoD; purine/pyrimidine-nucleoside phosphorylase: D3H41_22275.
  P1,P4-Bis(5'-adenosyl)tetraphosphate => ADP. P1,P4-Bis(5'-adenosyl)tetraphosphate + H2O <=> 2 ADP (R00125, EC 3.6.1.41). Catalysed by bis(5'-nucleosyl)-tetraphosphatase (symmetrical): D3H41_01665.
  ATP => AMP. ATP + H2O <=> AMP + Diphosphate (R00087, EC 3.6.1.9). Catalysed by nucleoside triphosphate diphosphatase: D3H41_13870.
  ATP => 3',5'-Cyclic AMP. ATP <=> 3',5'-Cyclic AMP + Diphosphate (R00089, EC 4.6.1.1). Catalysed by adenylate cyclase, class 1: D3H41_16195.
  3',5'-Cyclic AMP => AMP. 3',5'-Cyclic AMP + H2O <=> AMP (R00191, EC 3.1.4.53). Catalysed by 3',5'-cyclic-AMP phosphodiesterase: D3H41_01985.
  ATP => dATP. ATP + Formate <=> dATP + CO2 + H2O (R11634, EC 1.1.98.6). Catalysed by ribonucleoside-triphosphate reductase (formate): D3H41_18110.
  GMP => IMP. IMP + Ammonia + NADP+ <=> GMP + NADPH + H+ (R01134, EC 1.7.1.7). Catalysed by GMP reductase: D3H41_19970.
  GMP <=> Guanosine. ATP + Guanosine <=> ADP + GMP (R01228, EC 2.7.1.73). Catalysed by inosine kinase: D3H41_05695, D3H41_18600.
  Guanine => GMP. GMP + Diphosphate <=> Guanine + 5-Phospho-alpha-D-ribose 1-diphosphate (R01229, EC 2.4.2.22, 2.4.2.8). Catalysed by hypoxanthine phosphoribosyltransferase: hpt; xanthine phosphoribosyltransferase: tet(34).
  dGTP => dGMP. dGTP + H2O <=> dGMP + Diphosphate (R01855, EC 3.6.1.-). Catalysed by XTP/dITP diphosphohydrolase: D3H41_14170.
  dGMP <=> Deoxyguanosine. dGMP + H2O <=> Deoxyguanosine + Orthophosphate (R01968, EC 3.1.3.5, 3.1.3.89). Catalysed by 5'-nucleotidase: D3H41_18510; 5'/3'-nucleotidase: surE; 5'-deoxynucleotidase: D3H41_04720; 5'-nucleotidase / UDP-sugar diphosphatase: D3H41_03845, D3H41_06025.
  dGMP <=> dGDP. ATP + dGMP <=> ADP + dGDP (R02090, EC 2.7.4.8). Catalysed by guanylate kinase: D3H41_00785.
  N6-Succino-2-amino-2'-deoxyadenylate => dZMP. N6-Succino-2-amino-2'-deoxyadenylate <=> dZMP + Fumarate (R12851, EC 4.3.2.2). Catalysed by adenylosuccinate lyase: D3H41_05675.
  dZMP => dZDP. dZMP + ATP <=> dZDP + ADP (R12852, EC 2.7.4.8). Catalysed by guanylate kinase: D3H41_00785.
  dZDP => dZTP. dZDP + ATP <=> dZTP + ADP (R12853, EC 2.7.4.6). Catalysed by nucleoside-diphosphate kinase: D3H41_02910.
  Deoxyguanosine <=> Guanine. Deoxyguanosine + Orthophosphate <=> Guanine + 2-Deoxy-D-ribose 1-phosphate (R01969, EC 2.4.2.1). Catalysed by purine-nucleoside phosphorylase: xapA; purine-nucleoside phosphorylase: deoD.
  dGTP => Deoxyguanosine. dGTP + H2O <=> Deoxyguanosine + Triphosphate (R01856, EC 3.1.5.1). Catalysed by dGTPase: D3H41_04715, D3H41_09380.
  GTP => GMP. GTP + H2O <=> GMP + Diphosphate (R00426, EC 3.6.1.9). Catalysed by nucleoside triphosphate diphosphatase: D3H41_13870.
  GTP => Guanosine 3'-diphosphate 5'-triphosphate. ATP + GTP <=> AMP + Guanosine 3'-diphosphate 5'-triphosphate (R00429, EC 2.7.6.5). Catalysed by GTP pyrophosphokinase: D3H41_13875; GTP diphosphokinase / guanosine-3',5'-bis(diphosphate) 3'-diphosphatase: D3H41_00775.
  Guanosine 3'-diphosphate 5'-triphosphate <=> Guanosine 3',5'-bis(diphosphate). Guanosine 3'-diphosphate 5'-triphosphate + H2O <=> Guanosine 3',5'-bis(diphosphate) + Orthophosphate (R03409, EC 3.6.1.11, 3.6.1.40). Catalysed by exopolyphosphatase / guanosine-5'-triphosphate,3'-diphosphate pyrophosphatase: ppx (D3H41_02750), D3H41_16290.
  Guanosine 3',5'-bis(diphosphate) <=> GDP. Guanosine 3',5'-bis(diphosphate) + H2O <=> GDP + Diphosphate (R00336, EC 3.1.7.2). Catalysed by GTP diphosphokinase / guanosine-3',5'-bis(diphosphate) 3'-diphosphatase: D3H41_00775.
  GTP => 3',5'-Cyclic GMP. GTP <=> 3',5'-Cyclic GMP + Diphosphate (R00434, EC 4.6.1.1). Catalysed by adenylate cyclase, class 1: D3H41_16195.
  GTP => dGTP. GTP + Formate <=> dGTP + CO2 + H2O (R11633, EC 1.1.98.6). Catalysed by ribonucleoside-triphosphate reductase (formate): D3H41_18110.
  ITP => IDP. ITP + H2O <=> IDP + Orthophosphate (R00719, EC 3.6.1.73). Catalysed by inosine/xanthosine triphosphatase: D3H41_02610.
  IDP <=> ITP. ATP + IDP <=> ADP + ITP (R00722, EC 2.7.4.6). Catalysed by nucleoside-diphosphate kinase: D3H41_02910.
  ITP => IMP. ITP + H2O <=> IMP + Diphosphate (R00720, EC 3.6.1.66). Catalysed by XTP/dITP diphosphohydrolase: D3H41_14170; nucleoside triphosphate diphosphatase: D3H41_13870.
  ADP-ribose => D-Ribose 5-phosphate. ADP-ribose + H2O <=> AMP + D-Ribose 5-phosphate (R01054, EC 3.6.1.13, 3.6.1.-). Catalysed by ADP-ribose diphosphatase: D3H41_01975, D3H41_17780, D3H41_21480; ADP compounds hydrolase: nudE (D3H41_00705).
  alpha-D-Ribose 1-phosphate <=> D-Ribose 5-phosphate (R01057, EC 5.4.2.2, 5.4.2.7). Catalysed by phosphoglucomutase: D3H41_04285; phosphopentomutase: D3H41_13165.
  XTP => Xanthosine 5'-phosphate. XTP + H2O <=> Xanthosine 5'-phosphate + Diphosphate (R02720, EC 3.6.1.66). Catalysed by XTP/dITP diphosphohydrolase: D3H41_14170.
  dIDP <=> dITP. ATP + dIDP <=> ADP + dITP (R03530, EC 2.7.4.6). Catalysed by nucleoside-diphosphate kinase: D3H41_02910.
  dITP => 2'-Deoxyinosine 5'-phosphate. dITP + H2O <=> 2'-Deoxyinosine 5'-phosphate + Diphosphate (R03531, EC 3.6.1.66). Catalysed by XTP/dITP diphosphohydrolase: D3H41_14170.
  2',3'-Cyclic AMP => 3'-AMP. 2',3'-Cyclic AMP + H2O <=> 3'-AMP (R03537, EC 3.1.4.16). Catalysed by 2',3'-cyclic-nucleotide 2'-phosphodiesterase / 3'-nucleotidase: cpdB (D3H41_01445).
  3'-AMP => Adenosine. 3'-AMP + H2O <=> Adenosine + Orthophosphate (R01562, EC 3.1.3.6). Catalysed by 2',3'-cyclic-nucleotide 2'-phosphodiesterase / 3'-nucleotidase: cpdB; 5'/3'-nucleotidase: surE.
  2',3'-Cyclic GMP => Guanosine 3'-phosphate. 2',3'-Cyclic GMP + H2O <=> Guanosine 3'-phosphate (R05135, EC 3.1.4.16). Catalysed by 2',3'-cyclic-nucleotide 2'-phosphodiesterase / 3'-nucleotidase: cpdB.
  Guanosine 3'-phosphate => Guanosine. Guanosine 3'-phosphate + H2O <=> Guanosine + Orthophosphate (R02148, EC 3.1.3.6). Catalysed by 2',3'-cyclic-nucleotide 2'-phosphodiesterase / 3'-nucleotidase: cpdB; 5'/3'-nucleotidase: surE.
  Sulfate => Adenylyl sulfate. ATP + Sulfate <=> Diphosphate + Adenylyl sulfate (R00529, EC 2.7.7.4). Catalysed by sulfate adenylyltransferase subunit 1: cysN (D3H41_01460); sulfate adenylyltransferase subunit 2: cysD (D3H41_01455).
  Adenylyl sulfate => 3'-Phosphoadenylyl sulfate. ATP + Adenylyl sulfate <=> ADP + 3'-Phosphoadenylyl sulfate (R00509, EC 2.7.1.25). Catalysed by adenylylsulfate kinase: cysC (D3H41_01470).

This pathway is Purine metabolism - Vibrio neocaledonicus.
KEGG pathway vnl00230
Class: Metabolism > Nucleotide metabolism

[Modules complete in this genome]
  Adenine ribonucleotide biosynthesis, IMP => ADP,ATP (M00049)
  Guanine ribonucleotide biosynthesis, IMP => GDP,GTP (M00050)
  Deoxyribonucleotide biosynthesis, ADP/GDP/CDP/UDP => dATP/dGTP/dCTP/dUTP (M00053)
  PRPP biosynthesis, ribose-5P => PRPP (M00005)
